One subsystem of EMBL GEMs Eubacterium aggregans SR12, a genome-scale metabolic model of Eubacterium aggregans SR12: 28 reactions and 22 genes.
The model file names no subsystems; reactions are grouped by the subsystem or pathway that their identifiers have in BiGG, VMH, KEGG or MetaCyc, so a group may be only a fragment of its pathway.

reaction | equation | compartment | EC | gene rule | PMID
Adenosylmethionine decarboxylase | S-Adenosyl-L-methionine + H+ => S-Adenosylmethioninamine + CO2 | cytosol | 4.1.1.50 | - | -
Spermidine synthase | S-Adenosylmethioninamine + Putrescine => 5-Methylthioadenosine + H+ + Spermidine | cytosol | 2.5.1.16 | - | -
Methylthioadenosine nucleosidase | 5-Methylthioadenosine + H2O => 5-Methylthio-D-ribose + Adenine | cytosol | 3.2.2.9 | WP_090309381.1 | -
5-methylthioribose kinase | 5-Methylthio-D-ribose + ATP => ADP + H+ + 5-Methylthio-5-deoxy-D-ribose 1-phosphate | cytosol | 2.7.1.100 | WP_090307701.1 | -
5-methylthioribose-1-phosphate isomerase | 5-Methylthio-5-deoxy-D-ribose 1-phosphate <=> 5-Methylthio-5-deoxy-D-ribulose 1-phosphate | cytosol | 5.3.1.23 | WP_090309636.1 | -
5-Methylthio-5-deoxy-D-ribulose 1-phosphate dehydratase | 5-Methylthio-5-deoxy-D-ribulose 1-phosphate => H2O + 2,3-diketo-5-methylthio-1-phosphopentane | cytosol | 4.2.1.109 | - | -
5  methylthioadenosine phosphorylase | 5-Methylthioadenosine + Phosphate => Adenine + 5-Methylthio-5-deoxy-D-ribose 1-phosphate | cytosol | 2.4.2.28 | WP_090309638.1 | -
Carbamoyl-phosphate synthase (glutamine-hydrolysing) | 2 ATP + L-Glutamine + H2O + Bicarbonate => 2 ADP + Carbamoyl phosphate + L-Glutamate + 2 H+ + Phosphate | cytosol | 6.3.5.5 | WP_090308585.1 and WP_090308586.1 | -
Ornithine carbamoyltransferase | Carbamoyl phosphate + Ornithine <=> L-Citrulline + H+ + Phosphate | cytosol | 2.1.3.3 | WP_090307892.1 or WP_090308005.1 | -
Argininosuccinate synthase | L-Aspartate + ATP + L-Citrulline => AMP + N(omega)-(L-Arginino)succinate + H+ + Diphosphate | cytosol | 6.3.4.5 | WP_090243158.1 | -
Argininosuccinate lyase | N(omega)-(L-Arginino)succinate <=> L-Arginine + Fumarate | cytosol | 4.3.2.1 | WP_090305795.1 | -
Arginine decarboxylase | L-Arginine + H+ => Agmatine + CO2 | cytosol | 4.1.1.19 | WP_090307670.1 | -
Agmatinase | Agmatine + H2O => Putrescine + Urea | cytosol | 3.5.3.11 | - | -
N-acetylglutamate synthase | Acetyl-CoA + L-Glutamate => N-Acetyl-L-glutamate + CoA + H+ | cytosol | 2.3.1.1 | WP_090305791.1 | -
Acetylglutamate kinase | N-Acetyl-L-glutamate + ATP => N-Acetyl-L-glutamyl 5-phosphate + ADP | cytosol | 2.7.2.8 | WP_090305788.1 | -
N-acetyl-g-glutamyl-phosphate reductase | N-Acetyl-L-glutamate 5-semialdehyde + NADP+ + Phosphate <=> N-Acetyl-L-glutamyl 5-phosphate + H+ + NADPH | cytosol | 1.2.1.38 | WP_090305792.1 | -
Acetylornithine transaminase | N2-Acetyl-L-ornithine + 2-Oxoglutarate <=> N-Acetyl-L-glutamate 5-semialdehyde + L-Glutamate | cytosol | 2.6.1.11 | WP_090305785.1 or WP_090307060.1 | -
Glutamate 5-kinase | ATP + L-Glutamate => ADP + L-Glutamate 5-phosphate | cytosol | 2.7.2.11 | WP_090305950.1 | -
Glutamate-5-semialdehyde dehydrogenase | L-Glutamate 5-phosphate + H+ + NADPH => L-Glutamate 5-semialdehyde + NADP+ + Phosphate | cytosol | 1.2.1.41 | WP_090307881.1 | -
L-glutamate 5-semialdehyde dehydratase (spontaneous) | L-Glutamate 5-semialdehyde => 1-Pyrroline-5-carboxylate + H+ + H2O | cytosol | - | none (spontaneous) | -
Pyrroline-5-carboxylate reductase | 1-Pyrroline-5-carboxylate + 2 H+ + NADPH => NADP+ + L-Proline | cytosol | 1.5.1.2 | WP_090309619.1 | -
Pyrroline-5-carboxylate reductase(nadh) | 1-Pyrroline-5-carboxylate + 2 H+ + NADH => NAD+ + L-Proline | cytosol | 1.5.99.8 | WP_090309619.1 | -
Glutamate 5 semialdehyde dehydrogenase | L-Glutamate 5-phosphate + H+ + NADH => L-Glutamate 5-semialdehyde + NAD+ + Phosphate | cytosol | 1.2.1.41 | WP_090307881.1 | -
2-keto-4-methylthiobutyrate transamination | L-Glutamate + 2-keto-4-methylthiobutyrate => 2-Oxoglutarate + L-Methionine | cytosol | 2.6.1.5, 2.6.1.57 | WP_090308799.1 | -
Ornithine transaminase | 2-Oxoglutarate + Ornithine => L-Glutamate + L-Glutamate 5-semialdehyde | cytosol | 2.6.1.13 | WP_090305785.1 or WP_090307060.1 | -
Ornithine cyclodeaminase | Ornithine => Ammonium + L-Proline | cytosol | 4.3.1.12 | WP_090309652.1 | -
Ornithine Decarboxylase | H+ + Ornithine => CO2 + Putrescine | cytosol | 4.1.1.17 | WP_090307670.1 | -
Succinate-semialdehyde dehydrogenase (NAD) | H2O + NAD+ + Succinic semialdehyde => 2 H+ + NADH + Succinate | cytosol | 1.2.1.24 | WP_090308365.1 | -

Genes: WP_090305788.1, WP_090305791.1, WP_090305785.1, WP_090307060.1, WP_090305792.1, WP_090307670.1, WP_090305795.1, WP_090243158.1, WP_090308585.1, WP_090308586.1, WP_090307881.1, WP_090305950.1, WP_090309381.1, WP_090309638.1, WP_090309636.1, WP_090307701.1, WP_090307892.1, WP_090308005.1, WP_090309652.1, WP_090309619.1, WP_090308365.1, WP_090308799.1

Subsystem: Arginine and proline metabolism